Ribosome - Schleiferilactobacillus harbinensis
KEGG pathway lhb03010
Organism: Schleiferilactobacillus harbinensis (Prokaryotes > Bacteria > Bacilli > Schleiferilactobacillus)
Derived from the reference map by orthology, which does not show that the pathway is active here.
Class: Genetic Information Processing > Translation

[Genes]
- rpsA (D1010_08375): 30S ribosomal protein S1 [K02945]
- rpsB (D1010_10330): 30S ribosomal protein S2 [K02967]
- rpsC (D1010_04170): 30S ribosomal protein S3 [K02982]
- rpsD (D1010_07815): 30S ribosomal protein S4 [K02986]
- D1010_04225: 30S ribosomal protein S5 [K02988]
- D1010_00290: 30S ribosomal protein S6 [K02990]
- rpsG (D1010_04095): 30S ribosomal protein S7 [K02992]
- rpsH (D1010_04210): 30S ribosomal protein S8 [K02994]
- rpsI (D1010_04550): 30S ribosomal protein S9 [K02996]
- rpsJ (D1010_04135): 30S ribosomal protein S10 [K02946]
- rpsK (D1010_04265): 30S ribosomal protein S11 [K02948]
- D1010_04090: 30S ribosomal protein S12 [K02950]
- rpsM (D1010_04260): 30S ribosomal protein S13 [K02952]
- D1010_04205: type Z 30S ribosomal protein S14 [K02954]
- rpsN (D1010_05055): 30S ribosomal protein S14 [K02954]
- rpsO (D1010_08175): 30S ribosomal protein S15 [K02956]
- rpsP (D1010_10450): 30S ribosomal protein S16 [K02959]
- rpsQ (D1010_04185): 30S ribosomal protein S17 [K02961]
- rpsR (D1010_00300): 30S ribosomal protein S18 [K02963]
- rpsS (D1010_04160): 30S ribosomal protein S19 [K02965]
- D1010_08170: 30S ribosomal protein S20 [K02968]
- D1010_09280: 30S ribosomal protein S21 [K02970]
- D1010_05620: 50S ribosomal protein L1 [K02863]
- rplB (D1010_04155): 50S ribosomal protein L2 [K02886]
- D1010_04140: 50S ribosomal protein L3 [K02906]
- rplD (D1010_04145): 50S ribosomal protein L4 [K02926]
- rplE (D1010_04200): 50S ribosomal protein L5 [K02931]
- D1010_04215: 50S ribosomal protein L6 [K02933]
- D1010_05670: 50S ribosomal protein L7/L12 [K02935]
- D1010_00440: 50S ribosomal protein L9 [K02939]
- D1010_05665: 50S ribosomal protein L10 [K02864]
- rplK (D1010_05615): 50S ribosomal protein L11 [K02867]
- rplM (D1010_04545): 50S ribosomal protein L13 [K02871]
- rplN (D1010_04190): 50S ribosomal protein L14 [K02874]
- D1010_04235: 50S ribosomal protein L15 [K02876]
- rplP (D1010_04175): 50S ribosomal protein L16 [K02878]
- D1010_04275: 50S ribosomal protein L17 [K02879]
- D1010_04220: 50S ribosomal protein L18 [K02881]
- D1010_10395: 50S ribosomal protein L19 [K02884]
- rplT (D1010_07120): 50S ribosomal protein L20 [K02887]
- rplU (D1010_10785): 50S ribosomal protein L21 [K02888]
- rplV (D1010_04165): 50S ribosomal protein L22 [K02890]
- D1010_04150: 50S ribosomal protein L23 [K02892]
- D1010_04195: 50S ribosomal protein L24 [K02895]
- D1010_10775: 50S ribosomal protein L27 [K02899]
- D1010_10650: 50S ribosomal protein L28 [K02902]
- D1010_04180: 50S ribosomal protein L29 [K02904]
- rpmD (D1010_04230): 50S ribosomal protein L30 [K02907]
- D1010_03730: type B 50S ribosomal protein L31 [K02909]
- rpmF (D1010_08265): 50S ribosomal protein L32 [K02911]
- rpmG (D1010_05590): 50S ribosomal protein L33 [K02913]
- rpmG (D1010_13600): 50S ribosomal protein L33 [K02913]
- D1010_17955: 50S ribosomal protein L34 [K02914]
- rpmI (D1010_07115): 50S ribosomal protein L35 [K02916]
- rpmJ (D1010_04255): 50S ribosomal protein L36 [K02919]
- D1010_07245: hypothetical protein [K02921]
- D1010_10005: hypothetical protein [K02921]
- D1010_02750: 16S ribosomal RNA [K01977]
- D1010_03895: 16S ribosomal RNA [K01977]
- D1010_06165: 16S ribosomal RNA [K01977]
- D1010_06415: 16S ribosomal RNA [K01977]
- D1010_12010: 16S ribosomal RNA [K01977]
- D1010_06180: 23S ribosomal RNA [K01980]
- D1010_02755: 23S ribosomal RNA [K01980]
- D1010_03900: 23S ribosomal RNA [K01980]
- D1010_06430: 23S ribosomal RNA [K01980]
- D1010_11995: 23S ribosomal RNA [K01980]
- rrf (D1010_03905): 5S ribosomal RNA [K01985]
- rrf (D1010_06435): 5S ribosomal RNA [K01985]
- rrf (D1010_02760): 5S ribosomal RNA [K01985]
- rrf (D1010_06185): 5S ribosomal RNA [K01985]
- rrf (D1010_11990): 5S ribosomal RNA [K01985]
